A KEGG organism pathway
Organism: Francisella adeliensis (Prokaryotes > Bacteria > other Gammaproteobacteria > Francisella)
The steps and any description are KEGG's general ones. This genome's genes are matched to them by orthology.

## Reaction sequence 1
1. Phosphoenolpyruvate + D-Erythrose 4-phosphate => 2-Dehydro-3-deoxy-D-arabino-heptonate 7-phosphate. Phosphoenolpyruvate + D-Erythrose 4-phosphate + H2O <=> 2-Dehydro-3-deoxy-D-arabino-heptonate 7-phosphate + Orthophosphate (R01826, EC 2.5.1.54). Catalysed by 3-deoxy-7-phosphoheptulonate synthase: CDH04_05795.
2. 2-Dehydro-3-deoxy-D-arabino-heptonate 7-phosphate => 3-Dehydroquinate. 2-Dehydro-3-deoxy-D-arabino-heptonate 7-phosphate <=> 3-Dehydroquinate + Orthophosphate (R03083, EC 4.2.3.4). Catalysed by 3-dehydroquinate synthase: CDH04_05925.
3. 3-Dehydroquinate <=> 3-Dehydroshikimate. 3-Dehydroquinate <=> 3-Dehydroshikimate + H2O (R03084, EC 4.2.1.10). Catalysed by 3-dehydroquinate dehydratase II: aroQ (CDH04_06745).
4. 3-Dehydroshikimate <=> Shikimate. Shikimate + NADP+ <=> 3-Dehydroshikimate + NADPH + H+ (R02413, EC 1.1.1.25). Catalysed by shikimate dehydrogenase: CDH04_00060.
5. Shikimate => Shikimate 3-phosphate. ATP + Shikimate <=> ADP + Shikimate 3-phosphate (R02412, EC 2.7.1.71). Catalysed by shikimate kinase: CDH04_05930.
6. Shikimate 3-phosphate <=> 5-O-(1-Carboxyvinyl)-3-phosphoshikimate. Phosphoenolpyruvate + Shikimate 3-phosphate <=> Orthophosphate + 5-O-(1-Carboxyvinyl)-3-phosphoshikimate (R03460, EC 2.5.1.19). Catalysed by 3-phosphoshikimate 1-carboxyvinyltransferase: aroA (CDH04_07310).
7. 5-O-(1-Carboxyvinyl)-3-phosphoshikimate => Chorismate. 5-O-(1-Carboxyvinyl)-3-phosphoshikimate <=> Chorismate + Orthophosphate (R01714, EC 4.2.3.5). Catalysed by chorismate synthase: CDH04_06675.

## Reaction sequence 2
1. Chorismate => Anthranilate. Chorismate + Ammonia <=> Anthranilate + Pyruvate + H2O (R00985, EC 4.1.3.27). Catalysed by anthranilate synthase component I: CDH04_09760; anthranilate synthase component II: CDH04_04965, CDH04_09755. Alternatively: Chorismate + L-Glutamine <=> Anthranilate + Pyruvate + L-Glutamate (R00986, EC 4.1.3.27). Catalysed by anthranilate synthase component I: CDH04_09760; anthranilate synthase component II: CDH04_04965, CDH04_09755.
2. Anthranilate <=> N-(5-Phospho-D-ribosyl)anthranilate. N-(5-Phospho-D-ribosyl)anthranilate + Diphosphate <=> Anthranilate + 5-Phospho-alpha-D-ribose 1-diphosphate (R01073, EC 2.4.2.18). Catalysed by anthranilate phosphoribosyltransferase: trpD (CDH04_09750).
3. N-(5-Phospho-D-ribosyl)anthranilate <=> 1-(2-Carboxyphenylamino)-1-deoxy-D-ribulose 5-phosphate (R03509, EC 5.3.1.24). Catalysed by indole-3-glycerol phosphate synthase / phosphoribosylanthranilate isomerase: CDH04_09415.
4. 1-(2-Carboxyphenylamino)-1-deoxy-D-ribulose 5-phosphate <=> Indoleglycerol phosphate. 1-(2-Carboxyphenylamino)-1-deoxy-D-ribulose 5-phosphate <=> Indoleglycerol phosphate + CO2 + H2O (R03508, EC 4.1.1.48). Catalysed by indole-3-glycerol phosphate synthase / phosphoribosylanthranilate isomerase: CDH04_09415.
5. Indoleglycerol phosphate <=> L-Tryptophan. L-Serine + Indoleglycerol phosphate <=> L-Tryptophan + D-Glyceraldehyde 3-phosphate + H2O (R02722, EC 4.2.1.20). Catalysed by tryptophan synthase alpha chain: CDH04_09505; tryptophan synthase beta chain: trpB (CDH04_09500).

## Reaction sequence 3
1. Chorismate <=> Prephenate (R01715, EC 5.4.99.5). Catalysed by chorismate mutase: CDH04_01540; chorismate mutase: aroH (CDH04_01715); chorismate mutase / prephenate dehydrogenase: CDH04_00925.
2. Prephenate => Phenylpyruvate. Prephenate <=> Phenylpyruvate + H2O + CO2 (R01373, EC 4.2.1.51, 4.2.1.91). Catalysed by cyclohexadienyl dehydratase: CDH04_08840; prephenate dehydratase: CDH04_06575.
3. Phenylpyruvate <=> L-Phenylalanine. L-Phenylalanine + 2-Oxoglutarate <=> Phenylpyruvate + L-Glutamate (R00694, EC 2.6.1.1, 2.6.1.9). Catalysed by aspartate aminotransferase: CDH04_01415, CDH04_04630, CDH04_09580; histidinol-phosphate aminotransferase: hisC (CDH04_03920).

## Reaction sequence 4
1. Chorismate <=> Prephenate. Reaction R01715 (CDH04_01540, aroH, CDH04_00925), as in step 1 of reaction sequence 3.
2. Prephenate <=> 3-(4-Hydroxyphenyl)pyruvate. Prephenate + NAD+ <=> 3-(4-Hydroxyphenyl)pyruvate + CO2 + NADH + H+ (R01728, EC 1.3.1.12). Catalysed by chorismate mutase / prephenate dehydrogenase: CDH04_00925.
3. 3-(4-Hydroxyphenyl)pyruvate <=> L-Tyrosine. L-Tyrosine + 2-Oxoglutarate <=> 3-(4-Hydroxyphenyl)pyruvate + L-Glutamate (R00734, EC 2.6.1.1, 2.6.1.9). Catalysed by aspartate aminotransferase: CDH04_01415, CDH04_04630, CDH04_09580; histidinol-phosphate aminotransferase: hisC.

## Further reactions
- L-Arogenate => L-Phenylalanine. L-Arogenate <=> L-Phenylalanine + H2O + CO2 (R00691, EC 4.2.1.51, 4.2.1.91). Catalysed by cyclohexadienyl dehydratase: CDH04_08840; prephenate dehydratase: CDH04_06575.
- Indoleglycerol phosphate <=> Indole. Indoleglycerol phosphate <=> Indole + D-Glyceraldehyde 3-phosphate (R02340, EC 4.2.1.20). Catalysed by tryptophan synthase alpha chain: CDH04_09505; tryptophan synthase beta chain: trpB.
- Indole => L-Tryptophan. L-Serine + Indole <=> L-Tryptophan + H2O (R00674, EC 4.2.1.20). Catalysed by tryptophan synthase alpha chain: CDH04_09505; tryptophan synthase beta chain: trpB.

This pathway is Phenylalanine, tyrosine and tryptophan biosynthesis - Francisella adeliensis.
KEGG pathway fad00400
Class: Metabolism > Amino acid metabolism

## Modules complete in this genome
- Shikimate pathway, phosphoenolpyruvate + erythrose-4P => chorismate (M00022)
- Tryptophan biosynthesis, chorismate => tryptophan (M00023)
